# Folate biosynthesis - Corynebacterium freiburgense
KEGG pathway cfg00790
Organism: Corynebacterium freiburgense (Prokaryotes > Bacteria > Actinomycetota > Corynebacterium)
The steps and any description are KEGG's general ones. This genome's genes are matched to them by orthology.
Class: Metabolism > Metabolism of cofactors and vitamins

## Tetrahydrofolate biosynthesis, GTP => THF (module M00126, complete in this genome)
Step 1: GTP => Formamidopyrimidine nucleoside triphosphate. GTP + H2O <=> Formamidopyrimidine nucleoside triphosphate (R00428, EC 3.5.4.16). Catalysed by GTP cyclohydrolase IA: folE (CFREI_12165).
Step 2: Formamidopyrimidine nucleoside triphosphate => 2,5-Diaminopyrimidine nucleoside triphosphate. Formamidopyrimidine nucleoside triphosphate + H2O <=> 2,5-Diaminopyrimidine nucleoside triphosphate + Formate (R05046, EC 3.5.4.16). Catalysed by GTP cyclohydrolase IA: folE.
Step 3: 2,5-Diaminopyrimidine nucleoside triphosphate <=> 2,5-Diamino-6-(5'-triphosphoryl-3',4'-trihydroxy-2'-oxopentyl)-amino-4-oxopyrimidine (R05048, EC 3.5.4.16). Catalysed by GTP cyclohydrolase IA: folE.
Step 4: 2,5-Diamino-6-(5'-triphosphoryl-3',4'-trihydroxy-2'-oxopentyl)-amino-4-oxopyrimidine => 7,8-Dihydroneopterin 3'-triphosphate. 7,8-Dihydroneopterin 3'-triphosphate + H2O <=> 2,5-Diamino-6-(5'-triphosphoryl-3',4'-trihydroxy-2'-oxopentyl)-amino-4-oxopyrimidine (R04639, EC 3.5.4.16). Catalysed by GTP cyclohydrolase IA: folE.
Step 5: 7,8-Dihydroneopterin 3'-triphosphate => Dihydroneopterin phosphate. Reaction R04638. No gene is listed for this step.
Step 6: Dihydroneopterin phosphate => 7,8-Dihydroneopterin. Reaction R04621. No gene is listed for this step.
  Alternative to steps 5-6: 7,8-Dihydroneopterin 3'-triphosphate => 7,8-Dihydroneopterin. 7,8-Dihydroneopterin 3'-triphosphate + 3 H2O <=> 7,8-Dihydroneopterin + 3 Orthophosphate (R04620, EC 3.1.3.1). Catalysed by alkaline phosphatase D: pld (CFREI_12735).
Step 7: 7,8-Dihydroneopterin => 6-(Hydroxymethyl)-7,8-dihydropterin. 7,8-Dihydroneopterin <=> Glycolaldehyde + 6-(Hydroxymethyl)-7,8-dihydropterin (R03504, EC 4.1.2.25). Catalysed by 7,8-dihydroneopterin aldolase/epimerase/oxygenase: folB (CFREI_12155).
Step 8: 6-(Hydroxymethyl)-7,8-dihydropterin => 6-Hydroxymethyl-7,8-dihydropterin diphosphate. ATP + 6-(Hydroxymethyl)-7,8-dihydropterin <=> AMP + 6-Hydroxymethyl-7,8-dihydropterin diphosphate (R03503, EC 2.7.6.3). Catalysed by 2-amino-4-hydroxy-6-hydroxymethyldihydropteridine diphosphokinase: folK (CFREI_12150).
Step 9: From the product of step 7: 6-(Hydroxymethyl)-7,8-dihydropterin => Dihydropteroate. 6-(Hydroxymethyl)-7,8-dihydropterin + 4-Aminobenzoate <=> Dihydropteroate + H2O (R03066, EC 2.5.1.15). Catalysed by dihydropteroate synthase: folP1 (CFREI_12160).
Step 10: From the product of step 8: 6-Hydroxymethyl-7,8-dihydropterin diphosphate => Dihydropteroate. 6-Hydroxymethyl-7,8-dihydropterin diphosphate + 4-Aminobenzoate <=> Diphosphate + Dihydropteroate (R03067, EC 2.5.1.15). Catalysed by dihydropteroate synthase: folP1.
Step 11: Dihydropteroate => Dihydrofolate. ATP + Dihydropteroate + L-Glutamate <=> ADP + Orthophosphate + Dihydrofolate (R02237, EC 6.3.2.12, 6.3.2.17). Catalysed by dihydrofolate synthase / folylpolyglutamate synthase: fgs (CFREI_10625).
Step 12: Dihydrofolate <=> Tetrahydrofolate. Tetrahydrofolate + NAD+ <=> Dihydrofolate + NADH + H+ (R00936, EC 1.5.1.3). Catalysed by dihydrofolate reductase: folA (CFREI_03730). Alternatively: Tetrahydrofolate + NADP+ <=> Dihydrofolate + NADPH + H+ (R00939, EC 1.5.1.3). Catalysed by dihydrofolate reductase: folA.

## Molybdenum cofactor biosynthesis, GTP => molybdenum cofactor (module M00880, partly present)
Step 1: GTP => (8S)-3',8-Cyclo-7,8-dihydroguanosine 5'-triphosphate. GTP + S-Adenosyl-L-methionine + Reduced acceptor <=> (8S)-3',8-Cyclo-7,8-dihydroguanosine 5'-triphosphate + 5'-Deoxyadenosine + L-Methionine + Acceptor (R09394, EC 4.1.99.22). Catalysed by GTP 3',8-cyclase: moaA (CFREI_05340).
Step 2: (8S)-3',8-Cyclo-7,8-dihydroguanosine 5'-triphosphate => Precursor Z. (8S)-3',8-Cyclo-7,8-dihydroguanosine 5'-triphosphate + H2O <=> Precursor Z + Diphosphate (R11372, EC 4.6.1.17). Catalysed by cyclic pyranopterin monophosphate synthase: moaC2 (CFREI_05320).
Step 3: Precursor Z => Molybdopterin. Precursor Z + 2 Thiocarboxy-[sulfur-carrier protein] <=> Molybdopterin + 2 Sulfur-carrier protein (R09395, EC 2.8.1.12). Catalysed by molybdopterin synthase catalytic subunit: moaE1 (CFREI_05330).
Step 4: Molybdopterin => Adenylated molybdopterin. Reaction R09726. No gene is listed for this step.
Step 5: Adenylated molybdopterin => Molybdoenzyme molybdenum cofactor. Adenylated molybdopterin + Molybdate <=> Molybdoenzyme molybdenum cofactor + AMP + H2O (R09735, EC 2.10.1.1). Catalysed by molybdopterin molybdotransferase: moeA1 (CFREI_03970), moeA2 (CFREI_05325).

## Further reactions
  GTP => 2,5-Diamino-6-(5-phospho-D-ribosylamino)pyrimidin-4(3H)-one. GTP + 4 H2O <=> Formate + 2,5-Diamino-6-(5-phospho-D-ribosylamino)pyrimidin-4(3H)-one + 2 Orthophosphate (R00425, EC 3.5.4.25). Catalysed by 3,4-dihydroxy 2-butanone 4-phosphate synthase / GTP cyclohydrolase II: ribBA (CFREI_07350).
  7,8-Dihydroneopterin => 7,8-Dihydroxanthopterin. 7,8-Dihydroneopterin + Oxygen <=> 7,8-Dihydroxanthopterin + Formate + Glycolaldehyde (R11037, EC 1.13.11.81). Catalysed by 7,8-dihydroneopterin aldolase/epimerase/oxygenase: folB.
  7,8-Dihydroneopterin <=> 7,8-Dihydromonapterin (R11073, EC 5.1.99.8). Catalysed by 7,8-dihydroneopterin aldolase/epimerase/oxygenase: folB.
  Dihydrofolate <=> Folate. Dihydrofolate + NAD+ <=> Folate + NADH + H+ (R02235, EC 1.5.1.3). Catalysed by dihydrofolate reductase: folA.
  Folate => Tetrahydrofolate. Tetrahydrofolate + 2 NAD+ <=> Folate + 2 NADH + 2 H+ (R00937, EC 1.5.1.3). Catalysed by dihydrofolate reductase: folA.
  Tetrahydrofolate <=> THF-L-glutamate. ATP + Tetrahydrofolate + L-Glutamate <=> ADP + Orthophosphate + THF-L-glutamate (R00942, EC 6.3.2.17). Catalysed by dihydrofolate synthase / folylpolyglutamate synthase: fgs.
  Folate => Tetrahydrofolate. Tetrahydrofolate + 2 NADP+ <=> Folate + 2 NADPH + 2 H+ (R00940, EC 1.5.1.3). Catalysed by dihydrofolate reductase: folA.
  Dihydrofolate <=> Folate. Dihydrofolate + NADP+ <=> Folate + NADPH + H+ (R02236, EC 1.5.1.3). Catalysed by dihydrofolate reductase: folA.
  7,8-Dihydrobiopterin => Tetrahydrobiopterin. Tetrahydrobiopterin + NADP+ <=> 7,8-Dihydrobiopterin + NADPH + H+ (R11765, EC 1.5.1.3). Catalysed by dihydrofolate reductase: folA.
  Chorismate => 4-Amino-4-deoxychorismate. Chorismate + L-Glutamine <=> 4-Amino-4-deoxychorismate + L-Glutamate (R01716, EC 2.6.1.85). Catalysed by para-aminobenzoate synthetase: pabB (CFREI_03570).
  4-Amino-4-deoxychorismate => 4-Aminobenzoate. 4-Amino-4-deoxychorismate <=> 4-Aminobenzoate + Pyruvate (R05553, EC 4.1.3.38). Catalysed by 4-amino-4-deoxychorismate lyase: dat (CFREI_11675).
  THF-polyglutamate <=> THF-polyglutamate. ATP + THF-polyglutamate(n) + L-Glutamate <=> ADP + Orthophosphate + THF-polyglutamate(n+1) (R04241, EC 6.3.2.17). Catalysed by dihydrofolate synthase / folylpolyglutamate synthase: fgs.

## Modules complete in this genome
  Tetrahydrofolate biosynthesis, GTP => THF (M00126)
